A KEGG organism pathway
Organism: Actinosynnema mirum (Prokaryotes > Bacteria > Actinomycetota > Actinosynnema)
Projected from a reference pathway through KEGG orthologs, so not all of it need apply to this organism.

Reactions:
L-Glutamate => gamma-L-Glutamyl-L-cysteine. ATP + L-Glutamate + L-Cysteine <=> ADP + Orthophosphate + gamma-L-Glutamyl-L-cysteine (R00894, EC 6.3.2.2). Catalysed by glutamate---cysteine ligase: Amir_2122; glutamate---cysteine ligase / carboxylate-amine ligase: Amir_5146.
5-Oxoproline => L-Glutamate. ATP + 5-Oxoproline + 2 H2O <=> ADP + Orthophosphate + L-Glutamate (R00251, EC 3.5.2.9). Catalysed by 5-oxoprolinase (ATP-hydrolysing) subunit A: Amir_5927.
Glutathione => Glutathione disulfide. Hydrogen peroxide + 2 Glutathione <=> Glutathione disulfide + 2 H2O (R00274, EC 1.11.1.9). Catalysed by glutathione peroxidase: Amir_6245.
Glutathione => Cys-Gly + L-Glutamate. Glutathione + H2O <=> Cys-Gly + L-Glutamate (R00494, EC 3.4.19.13). Catalysed by gamma-glutamyltranspeptidase / glutathione hydrolase: Amir_0049, Amir_5232.
Cys-Gly => Glycine + L-Cysteine. Cys-Gly + H2O <=> L-Cysteine + Glycine (R00899, EC 3.4.11.2). Catalysed by aminopeptidase N: Amir_1142.
Glutathione + L-Amino acid => (5-L-Glutamyl)-L-amino acid + Cys-Gly. Glutathione + L-Amino acid <=> Cys-Gly + (5-L-Glutamyl)-L-amino acid (R01262, EC 2.3.2.2). Catalysed by gamma-glutamyltranspeptidase / glutathione hydrolase: Amir_0049, Amir_5232.
R-S-Glutathione => R-S-Cysteinylglycine + L-Glutamate. R-S-Glutathione + H2O <=> R-S-Cysteinylglycine + L-Glutamate (R03916, EC 2.3.2.2). Catalysed by gamma-glutamyltranspeptidase / glutathione hydrolase: Amir_0049, Amir_5232.
R-S-Cysteinylglycine => S-Substituted L-cysteine + Glycine. R-S-Cysteinylglycine + H2O <=> S-Substituted L-cysteine + Glycine (R04951, EC 3.4.11.2). Catalysed by aminopeptidase N: Amir_1142.
NADP+ => NADPH. Isocitrate + NADP+ <=> 2-Oxoglutarate + CO2 + NADPH + H+ (R00267, EC 1.1.1.42). Catalysed by isocitrate dehydrogenase: Amir_6478.
NADP+ => NADPH. 6-Phospho-D-gluconate + NADP+ <=> D-Ribulose 5-phosphate + CO2 + NADPH + H+ (R01528, EC 1.1.1.44). Catalysed by 6-phosphogluconate dehydrogenase: Amir_0003, Amir_5683.
NADP+ => NADPH. beta-D-Glucose 6-phosphate + NADP+ <=> D-Glucono-1,5-lactone 6-phosphate + NADPH + H+ (R02736, EC 1.1.1.363, 1.1.1.49). Catalysed by glucose-6-phosphate 1-dehydrogenase: Amir_5189.
L-Ornithine => Putrescine. L-Ornithine <=> Putrescine + CO2 (R00670, EC 4.1.1.17). Catalysed by ornithine decarboxylase: Amir_5654.
Putrescine => Spermidine. S-Adenosylmethioninamine + Putrescine <=> 5'-Methylthioadenosine + Spermidine (R01920, EC 2.5.1.16). Catalysed by spermidine synthase: Amir_5656.
Cadaverine => Aminopropylcadaverine. S-Adenosylmethioninamine + Cadaverine <=> 5'-Methylthioadenosine + Aminopropylcadaverine (R08359, EC 2.5.1.16). Catalysed by spermidine synthase: Amir_5656.

Name of this pathway: Glutathione metabolism - Actinosynnema mirum
KEGG pathway ami00480
Class: Metabolism > Metabolism of other amino acids
